EMBL GEMs Zunongwangia atlantica 22II14 10F7: Folate Metabolism
Organism: Zunongwangia atlantica 22II14 10F7
13 reactions and 8 genes.
The model file names no subsystems; reactions are grouped by the subsystem or pathway that their identifiers have in BiGG, VMH, KEGG or MetaCyc, so a group may be only a fragment of its pathway.

- 2-Amino-4-hydroxy-6-(erythro-1,2,3-trihydroxypropyl)dihydropteridine triphosphate + 3 H2O -> Dihydroneopterin + 2 H+ + 3 Phosphate in the cytosol. Alkaline phosphatase  Dihydroneopterin (EC 3.1.3.1), encoded by WP_084841511.1 or WP_084842166.1.
- Glycolaldehyde + H2O + NAD+ -> Glycolate + 2 H+ + NADH in the cytosol. Glycolaldehyde dehydrogenase (EC 1.2.1.21), no gene assigned.
- ATP + 2 Amino 4 hydroxy 6 hydroxymethyl 7 8 dihydropteridine -> AMP + H+ + 2 Amino 4 hydroxy 6 hydroxymethyl 7 8 dihydropteridine diphosphate in the cytosol. 2-amino-4-hydroxy-6-hydroxymethyldihydropteridine diphosphokinase, no gene assigned.
- 4-Aminobenzoate + 2 Amino 4 hydroxy 6 hydroxymethyl 7 8 dihydropteridine diphosphate -> Dihydropteroate + Diphosphate in the cytosol. Dihydropteroate synthase (EC 2.5.1.15), encoded by WP_084840857.1.
- 5,10-Methylenetetrahydrofolate + NADP+ <-> 5,10-Methenyltetrahydrofolate + NADPH in the cytosol. Methylenetetrahydrofolate dehydrogenase (NADP) (EC 1.5.1.5), encoded by WP_084841344.1.
- H2O + 5,10-Methenyltetrahydrofolate <-> 10-Formyltetrahydrofolate + H+ in the cytosol. Methenyltetrahydrofolate cyclohydrolase (EC 3.5.4.9), encoded by WP_084841344.1.
- 10-Formyltetrahydrofolate + H2O -> Formate + H+ + 5,6,7,8-Tetrahydrofolate in the cytosol. Formyltetrahydrofolate deformylase (EC 3.5.1.10), encoded by WP_084842625.1.
- ATP + Formate + 5,6,7,8-Tetrahydrofolate -> 10-Formyltetrahydrofolate + ADP + Phosphate in the cytosol. Formate-tetrahydrofolate ligase (EC 6.3.4.3), encoded by WP_084841344.1.
- H2O + 5,10-Methenyltetrahydrofolate -> 5-Formyltetrahydrofolate + H+ in the cytosol. Tetrahydrofolate aminomethyltransferase (EC 2.1.2.10), encoded by WP_084842686.1.
- 5-Formyltetrahydrofolate + H+ -> H2O + 5,10-Methenyltetrahydrofolate in the cytosol. Aminomethyltransferase (EC 2.1.2.10), encoded by WP_084841033.1.
- 5-Formyltetrahydrofolate + ATP -> ADP + 5,10-Methenyltetrahydrofolate + Phosphate in the cytosol. 5 formethyltetrahydrofolate cyclo ligase (EC 6.3.3.2), encoded by WP_084841033.1.
- 2 H+ + 5,10-Methylenetetrahydrofolate + NADH -> 5-Methyltetrahydrofolate + NAD+ in the cytosol. 5,10-methylenetetrahydrofolate reductase (NADH) (EC 1.5.1.20), encoded by WP_084839723.1.
- 2 H+ + 5,10-Methylenetetrahydrofolate + NADPH -> 5-Methyltetrahydrofolate + NADP+ in the cytosol. 5 10 methylenetetrahydrofolatereductase  NADPH (EC 1.5.1.20), encoded by WP_084839723.1.

Genes: WP_084841511.1, WP_084842166.1, WP_084840857.1, WP_084841033.1, WP_084842625.1, WP_084841344.1, WP_084839723.1, WP_084842686.1